IMP biosynthesis via salvage pathway in Enterococcus gallinarum

Class: Purine metabolism. Proteins placed by automatic annotation (unreviewed entries).

Sub-pathway: IMP from hypoxanthine
Step 1 of 1: hypoxanthine phosphoribosyltransferase (EC 2.4.2.8). Genes: hpt (NCTC12360_02407, A0A1L8TSV5)
  GMP + diphosphate = guanine + 5-phospho-alpha-D-ribose 1-diphosphate [RHEA:25424]
  IMP + diphosphate = hypoxanthine + 5-phospho-alpha-D-ribose 1-diphosphate [RHEA:17973]
